Teichoic acid biosynthesis in Fructilactobacillus fructivorans

Class: Cell wall biogenesis. Proteins placed by automatic annotation (unreviewed entries).

Member: N-acetylglucosaminyldiphosphoundecaprenol N-acetyl-beta-D-mannosaminyltransferase (EC 2.4.1.187). Genes: LfDm3_0975 (A0A0C1Q1P2)
  UDP-N-acetyl-alpha-D-mannosamine + N-acetyl-alpha-D-glucosaminyl-di-trans,octa-cis-undecaprenyl diphosphate = N-acetyl-beta-D-mannosaminyl-(1->4)-N-acetyl-alpha-D-glucosaminyl di-trans,octa-cis-undecaprenyl diphosphate + UDP + H(+) [RHEA:16053]
